EMBL GEMs Mesorhizobium alhagi CCNWXJ12 2: Lysine metabolism
Organism: Mesorhizobium alhagi CCNWXJ12 2
16 reactions and 13 genes.
The model file names no subsystems; reactions are grouped by the subsystem or pathway that their identifiers have in BiGG, VMH, KEGG or MetaCyc, so a group may be only a fragment of its pathway.

1. Lysine oxygenase, EC 1.13.12.2
   L-Lysine + O2 -> CO2 + H+ + H2O + 5-Aminopentanamide  (cytosol)

2. APENTAMAH, EC 3.5.1.30
   H2O + 5-Aminopentanamide -> 5-Aminopentanoate + Ammonia  (cytosol)
   Genes: WP_008833838.1

3. 5-aminopentanoate:2-oxoglutarate aminotransferase, EC 2.6.1.48
   2-Oxoglutarate + 5-Aminopentanoate <-> L-Glutamate + 5-Oxopentanoate  (cytosol)
   Genes: WP_008840156.1

4. 2 aminoadipate transaminase, EC 2.6.1.39
   L-Glutamate + 2 Oxoadipate <-> 2-Oxoglutarate + L 2 Aminoadipate  (cytosol)

5. D Lysine2 oxoglutarate aminotransferase
   2-Oxoglutarate + D-Lysine <-> D-Glutamate + 6-Amino-2-oxohexanoate  (cytosol)

6. PPD2CSPp spontaneous cyclization reaction
   6-Amino-2-oxohexanoate <-> H2O + Delta1-Piperideine-2-carboxylate  (cytosol)

7. L PipecolateNADP 2 oxidoreductase, EC 1.5.1.21
   H+ + NADPH + Delta1-Piperideine-2-carboxylate -> NADP+ + L-Pipecolate  (cytosol)
   Genes: WP_008834216.1

8. L Pipecolateoxygen 1 6 oxidoreductase, EC 1.5.3.7
   O2 + L-Pipecolate -> H+ + Hydrogen peroxide + 2,3,4,5-Tetrahydropyridine-2-carboxylate  (cytosol)
   Genes: WP_008837177.1

9. AAPSAS, EC 1.2.1.31, 1.4.1.18
   H+ + H2O + 2,3,4,5-Tetrahydropyridine-2-carboxylate <-> L 2 Aminoadipate 6 semialdehyde  (cytosol)

10. L-aminoadipate-semialdehyde dehydrogenase (NADH), EC 1.2.1.31
   H2O + NAD+ + L 2 Aminoadipate 6 semialdehyde -> 2 H+ + NADH + L 2 Aminoadipate  (cytosol)
   Genes: WP_008836564.1

11. Glutarate-semialdehyde:NAD+ oxidoreductase, EC 1.2.1.20
   H2O + NAD+ + 5-Oxopentanoate -> 2 H+ + NADH + Glutarate  (cytosol)
   Genes: WP_008835295.1 or WP_008835623.1 or WP_008836850.1 or WP_050898791.1

12. Glutaryl-CoA synthetase, EC 6.2.1.6
   ATP + CoA + Glutarate -> ADP + Phosphate + Glutaryl-CoA  (cytosol)
   Genes: WP_008835927.1

13. Glutaryl-CoA dehydrogenase (citosol), EC 1.3.99.7
   FAD + H+ + Glutaryl-CoA -> Crotonoyl-CoA + CO2 + FADH2  (cytosol)
   Genes: WP_050898855.1

14. Lysine racemase, EC 5.1.1.9
   L-Lysine <-> D-Lysine  (cytosol)

15. 2 Oxoadipatelipoamde 2 oxidoreductase decarboxylating and acceptor succinylating, EC 1.2.4.2
   H+ + 2 Oxoadipate + Lipoamide -> CO2 + S-Glutaryldihydrolipoamide  (cytosol)
   Genes: WP_008834530.1

16. Glutaryl CoAdihydrolipoamide S succinyltransferase, EC 2.3.1.61
   CoA + S-Glutaryldihydrolipoamide -> Dihydrolipoamide + Glutaryl-CoA  (cytosol)
   Genes: WP_008834529.1